A KEGG organism pathway
Organism: Humulus lupulus (common hop) (Eukaryotes > Plants > Eudicots > Hemp family)
Derived from the reference map by orthology, which does not show that the pathway is active here.
Only part of this genome's gene assignments is listed here.

Interactions and regulation (reference wiring, genes placed by orthology):
- Key: -> activation, -| inhibition, => induced expression, =| repressed expression, --- binding, -+- dissociation, ..> indirect effect, -/- lost interaction, ... state change.
- 133804573 [BABAM] --- 133803282 [BRE]; 133796349 [BRCC3]
- 133800907 [BRCA2] --- 133818125 [SHFM1]

Genes:
- 133818182: polyribonucleotide nucleotidyltransferase 2, mitochondrial [K00962; EC 2.7.7.8]
- 133782882: DNA replication licensing factor MCM5 [K02209; EC 5.6.2.3]
- 133789959: DNA replication licensing factor MCM7 [K02210; EC 5.6.2.3]
- 133781796: DNA replication licensing factor MCM4 [K02212; EC 5.6.2.3]
- 133801809: DNA polymerase delta subunit 1 [K02327; EC 2.7.7.7]
- 133823449: DNA polymerase delta subunit 2 [K02328]
- 133778055: DNA replication licensing factor MCM2 [K02540; EC 5.6.2.3]
- 133800618: DNA replication licensing factor MCM6 [K02542; EC 5.6.2.3]
- 133777830: cell cycle checkpoint protein [K02830; EC 3.1.11.2]
- 133830843: single-strand DNA-binding protein [K03111]
- 133799562: DNA topoisomerase 3-alpha [K03165; EC 5.6.2.1]
- 133802211: DNA polymerase delta subunit 3 [K03504]
- 133818821: DNA polymerase delta subunit 4 [K03505]
- 133788273: ATP-dependent DNA helicase RecQ [K03654; EC 5.6.2.4]
- 133822690: ATP-dependent DNA helicase RecG [K03655; EC 5.6.2.4]
- 133797362: DNA repair protein RAD51 [K04482]
- 133830320: serine-protein kinase ATM [K04728; EC 2.7.11.1]
- 133793603: serine/threonine-protein kinase ATR [K06640; EC 2.7.11.1]
- 133812865: cell cycle checkpoint protein [K06662]
- 133830695: replication protein A 70 kDa DNA-binding subunit B-like [K07466]
- 133805414: DNA mismatch repair protein MLH1 [K08734]
- 133800907: breast cancer 2 susceptibility protein [K08775]
- 133829833: crossover junction endonuclease MUS81 [K08991; EC 3.1.22.-]
- 133817386: ubiquitin-conjugating enzyme E2 36-like [K10580; EC 2.3.2.23]
- 133784762: BRCA1-associated RING domain protein 1 [K10683]
- 133803689: DNA replication ATP-dependent helicase/nuclease Dna2 [K10742; EC 5.6.2.3, 3.1.-.-]
- 133788633: DNA ligase 1 [K10747; EC 6.5.1.1, 6.5.1.6, 6.5.1.7]
- 133823970: nibrin [K10867]
- 133788488: RAD51-like protein 1 [K10869]
- 133797654: RAD51-like protein 2 [K10870]
- 133788442: RAD51-like protein 3 [K10871]
- 133782317: DNA-repair protein XRCC2 [K10879]
- 133783153: DNA-repair protein XRCC3 [K10880]
- 133818125: 26 proteasome complex subunit DSS1 [K10881]
- 133797290: ATP-dependent DNA helicase Q-like 3 [K10901; EC 5.6.2.4]
- 133796414: HUS1 checkpoint protein [K10903]
- 133830020: RecQ-mediated genome instability protein 1 [K10990]
- 133790969: cell cycle checkpoint control protein RAD9A [K10994; EC 3.1.11.2]
- 133790955: histone H2A.1-like [K11251]
- 133790957: probable histone H2A.5 [K11251]
- 133790960: histone H2A.1-like [K11251]
- 133785549: histone H1-like [K11275]
- 133796349: BRCA1/BRCA2-containing complex subunit 3 [K11864; EC 3.4.19.-]
- 133803282: BRCA1-A complex subunit BRE [K12173]
- 133817316: ATP-dependent DNA helicase PIF1 [K15255; EC 5.6.2.3]
- 133796637: holliday junction resolvase GEN1/YEN1 [K15338; EC 3.1.-.-]
- 133818740: RecQ-mediated genome instability protein 2 [K15365]
- 133804573: BRISC and BRCA1-A complex member 1 [K20776]
- 133819360: mediator of DNA damage checkpoint protein 1 [K20780]
- 133800500: E3 SUMO-protein ligase NSE2 [K22756; EC 2.3.2.-]
- 133829765: structural maintenance of chromosomes protein 5 [K22803]
- 133788831: non-structural maintenance of chromosomes element 1 [K22817; EC 2.3.2.27]
- 133796271: zinc finger SWIM domain-containing protein 7 [K25770]

The pathway described above: Homologous recombination - Humulus lupulus (common hop)
KEGG pathway hlp03440
Class: Genetic Information Processing > Replication and repair
